# D-Amino acid metabolism - Aeribacillus composti
KEGG pathway acop00470
Organism: Aeribacillus composti (Prokaryotes > Bacteria > Bacilli > Aeribacillus)
The steps and any description are KEGG's general ones. This genome's genes are matched to them by orthology.
Class: Metabolism > Metabolism of other amino acids

Reactions
* D-Ornithine <=> 5-Amino-2-oxopentanoic acid. D-Ornithine + 2-Oxo acid <=> 5-Amino-2-oxopentanoic acid + D-Amino acid (R02459, EC 2.6.1.21). Catalysed by D-alanine transaminase: dat (RI196_06540).
* D-Arginine <=> 5-Guanidino-2-oxopentanoate. D-Arginine + 2-Oxo acid <=> 5-Guanidino-2-oxopentanoate + D-Amino acid (R02924, EC 2.6.1.21). Catalysed by D-alanine transaminase: dat.
* L-Alanine <=> D-Alanine (R00401, EC 5.1.1.1). Catalysed by alanine racemase: alr (RI196_01905).
* D-Alanine <=> Pyruvate. D-Alanine + 2-Oxoglutarate <=> Pyruvate + D-Glutamate (R01148, EC 2.6.1.21). Catalysed by D-alanine transaminase: dat.
* D-Alanine => D-Alanyl-D-alanine. ATP + 2 D-Alanine <=> ADP + Orthophosphate + D-Alanyl-D-alanine (R01150, EC 6.3.2.4). Catalysed by D-alanine-D-alanine ligase: RI196_01865.
* D-Alanine <=> Pyruvate. D-Amino acid + Pyruvate <=> 2-Oxo acid + D-Alanine (R01344, EC 2.6.1.21). Catalysed by D-alanine transaminase: dat.
* D-Glutamine => D-Glutamate. D-Glutamine + H2O <=> D-Glutamate + Ammonia (R01579, EC 3.5.1.2). Catalysed by glutaminase: glsA (RI196_15230); phosphoribosylformylglycinamidine synthase subunit PurQ / glutaminase: purQ (RI196_16735).
* D-Glutamate => UDP-N-acetylmuramoyl-L-alanyl-D-glutamate. ATP + UDP-N-acetylmuramoyl-L-alanine + D-Glutamate <=> ADP + Orthophosphate + UDP-N-acetylmuramoyl-L-alanyl-D-glutamate (R02783, EC 6.3.2.9). Catalysed by UDP-N-acetylmuramoylalanine--D-glutamate ligase: murD (RI196_11220).
* L-Glutamate <=> D-Glutamate (R00260, EC 5.1.1.3). Catalysed by glutamate racemase: racE (RI196_13610).
* D-Phenylalanine <=> Phenylpyruvate. D-Phenylalanine + 2-Oxoglutarate <=> Phenylpyruvate + D-Glutamate (R01582, EC 2.6.1.21). Catalysed by D-alanine transaminase: dat.
* LL-2,6-Diaminoheptanedioate <=> meso-2,6-Diaminoheptanedioate (R02735, EC 5.1.1.7). Catalysed by diaminopimelate epimerase: dapF (RI196_04415).
* meso-2,6-Diaminoheptanedioate => L-Lysine. meso-2,6-Diaminoheptanedioate <=> L-Lysine + CO2 (R00451, EC 4.1.1.20). Catalysed by diaminopimelate decarboxylase: lysA (RI196_12030).
* D-Lysine => 6-Amino-2-oxohexanoate. D-Lysine + 2-Oxo acid <=> 6-Amino-2-oxohexanoate + D-Amino acid (R02851, EC 2.6.1.21). Catalysed by D-alanine transaminase: dat.
